Nitrate reduction (assimilation) in Methylomonas methanica MC09

Class: Nitrogen metabolism. Proteins placed by automatic annotation (unreviewed entries).

Other members. Genes: Metme_3436 (G0A711)
